Organism: Helicobacter equorum. Proteins placed by automatic annotation (unreviewed entries).

Sub-pathway: lipid IV(A) from (3R)-3-hydroxytetradecanoyl-[acyl-carrier-protein] and UDP-N-acetyl-alpha-D-glucosamine
Step 1 of 6: acyl-[acyl-carrier-protein]--UDP-N-acetylglucosamine O-acyltransferase (EC 2.3.1.129). Genes: lpxA (CQA54_00695, A0A3D8IUP3)
  a (3R)-hydroxyacyl-[ACP] + UDP-N-acetyl-alpha-D-glucosamine = a UDP-3-O-[(3R)-3-hydroxyacyl]-N-acetyl-alpha-D-glucosamine + holo-[ACP] [RHEA:67812]
Step 2 of 6: UDP-3-O-acyl-N-acetylglucosamine deacetylase (EC 3.5.1.108). Genes: lpxC (CQA54_00320, A0A3D8ISP2)
  a UDP-3-O-[(3R)-3-hydroxyacyl]-N-acetyl-alpha-D-glucosamine + H2O = a UDP-3-O-[(3R)-3-hydroxyacyl]-alpha-D-glucosamine + acetate [RHEA:67816]
Step 6 of 6: tetraacyldisaccharide 4'-kinase (EC 2.7.1.130). Genes: lpxK (CQA54_05965, A0A3D8IQK5)
  a lipid A disaccharide + ATP = a lipid IVA + ADP + H(+) [RHEA:67840]

Pathway: lipid IV(A) biosynthesis (glycolipid biosynthesis) in Helicobacter equorum.
